XMP biosynthesis via salvage pathway in Sphingobacterium spiritivorum ATCC 33861

Class: Purine metabolism. Proteins placed by automatic annotation (unreviewed entries).

Sub-pathway: XMP from xanthine
Step 1 of 1: xanthine phosphoribosyltransferase (EC 2.4.2.22). Genes: xpt (HMPREF0766_11336, D7VK17)
  XMP + diphosphate = xanthine + 5-phospho-alpha-D-ribose 1-diphosphate [RHEA:10800]
